CTP biosynthesis via de novo pathway in Arsukibacterium tuosuense

Class: Pyrimidine metabolism. Proteins placed by automatic annotation (unreviewed entries).

Sub-pathway: UDP from UMP (UMPK route)
Step 1 of 1: UMP kinase (EC 2.7.4.22). Genes: pyrH (SAMN06297280_2803, A0A285J4F4)
  UMP + ATP = UDP + ADP [RHEA:24400]

Sub-pathway: CTP from UDP
Step 2 of 2: CTP synthase (glutamine hydrolyzing) (EC 6.3.4.2). Genes: pyrG (SAMN06297280_2332, A0A285IYS1)
  UTP + L-glutamine + ATP + H2O = CTP + L-glutamate + ADP + phosphate + 2 H(+) [RHEA:26426]
  UTP + NH4(+) + ATP = CTP + ADP + phosphate + 2 H(+) [RHEA:16597]
  L-glutamine + H2O = L-glutamate + NH4(+) [RHEA:15889]
